One subsystem of 16bestgem Ascophyllum nodosum MALE, a genome-scale metabolic model of Ascophyllum nodosum: 3 reactions and 3 genes.

reaction | equation | compartment | EC | gene rule | PMID
5'-deoxyadenosine nuclosidase | 5'-deoxyadenosine + H2O => 5-deoxy-D-ribose + adenine | cytosol | - | A_nodosum_M_contig628_45_3 | -
RXN-21317 | ATP + 5-deoxy-D-ribose => ADP + 5-deoxy-α-D-ribose 1-phosphate + H+ | cytosol | - | A_nodosum_M_contig848_1_2 | -
RXN-21315 | 5-deoxy-α-D-ribose 1-phosphate <=> 5-deoxy-D-ribulose 1-phosphate | cytosol | - | (A_nodosum_M_contig848_1_2) or (A_nodosum_M_contig192_35_1) | -

Subsystem: 5'-deoxyadenosine degradation II